EIF5A hypusination in Rhodotorula toruloides

Class: Protein modification. Proteins placed by automatic annotation (unreviewed entries).

Member: deoxyhypusine monooxygenase (EC 1.14.99.29). Genes: FGENESH: predicted gene_1.104 (BN2166_0001040, A0A0K3C5X8)
  [eIF5A protein]-deoxyhypusine + AH2 + O2 = [eIF5A protein]-hypusine + A + H2O [RHEA:14101]
